Teichoic acid biosynthesis - Thermococcus pacificus
KEGG pathway tpaf00552
Organism: Thermococcus pacificus (Prokaryotes > Archaea > Methanobacteriota > Thermococcus)
The steps and any description are KEGG's general ones. This genome's genes are matched to them by orthology.
Class: Metabolism > Glycan biosynthesis and metabolism

Teichoic acids (TAs) are a class of cell surface glycopolymers found in the cell wall of Gram-positive bacteria. They are anionic polymers consisting of glycerol phosphate (GroP) or ribitol phosphate (RboP) repeat units linked by phosphodiester bonds. There are two types of teichoic acids: wall teichoic acid (WTA), which is attached to peptidoglycan by a disaccharide linkage unit, and lipoteichoic acid (LTA), which is attached to the plasma membrane by the Glc-DAG anchor. The repat units of both WTA and LTA may further be modified by glycosyl residues and/or D-alanine esters, generating structural variations.

## Reactions
* di-trans,poly-cis-Undecaprenyl diphosphate => di-trans,poly-cis-Undecaprenyl phosphate. di-trans,poly-cis-Undecaprenyl diphosphate + H2O <=> di-trans,poly-cis-Undecaprenyl phosphate + Orthophosphate (R05627, EC 3.6.1.27). Catalysed by undecaprenyl-diphosphatase: A3L08_05485.
